# CD274
Organism: Canis lupus familiaris

Receptors in cell-cell communication lists:
1. CD80: listed by ConnectomeDB2025; inferred from the human pair; PMID 17629517, 18585785, 20587542, 37036990
2. PDCD1: listed by ConnectomeDB2025; inferred from the human pair; PMID 18287011, 20587542, 29247197